Phytohormone action > abscisic acid > perception and signalling > receptor activities > recruitment factor (CAR)
Helianthus annuus, MapMan bin assignment (PLAZA 5.0)

Identifier: 11.1.2.1.2
Parent bin: Phytohormone action > abscisic acid > perception and signalling > receptor activities

Genes assigned to this bin (11):
- HanXRQChr01g0002661
- HanXRQChr05g0129741
- HanXRQChr05g0129751
- HanXRQChr05g0144431
- HanXRQChr08g0212081
- HanXRQChr09g0262191
- HanXRQChr11g0324311
- HanXRQChr12g0363871
- HanXRQChr14g0447761
- HanXRQChr14g0447771
- HanXRQChr16g0513071
